Organism: Corynebacterium lactis RW2-5. Proteins placed by automatic annotation (unreviewed entries).

Member: cytochrome-c oxidase (EC 7.1.1.9). Genes: CLAC_03080 (A0A0K2GYM1)
  4 Fe(II)-[cytochrome c] + O2 + 8 H(+)(in) = 4 Fe(III)-[cytochrome c] + 2 H2O + 4 H(+)(out) [RHEA:11436]

Pathway: oxidative phosphorylation (energy metabolism) in Corynebacterium lactis RW2-5.
